Organism: Winmispira thermophila DSM 6578. Proteins placed by automatic annotation (unreviewed entries).

Member: UDP-glucose--hexose-1-phosphate uridylyltransferase (EC 2.7.7.12). Genes: Spith_0362 (G0GE15)
  alpha-D-galactose 1-phosphate + UDP-alpha-D-glucose = alpha-D-glucose 1-phosphate + UDP-alpha-D-galactose [RHEA:13989]
Member: UDP-glucose 4-epimerase (EC 5.1.3.2). Genes: Spith_0358 (G0GE11)
  UDP-alpha-D-glucose = UDP-alpha-D-galactose [RHEA:22168]

Pathway: galactose metabolism (carbohydrate metabolism) in Winmispira thermophila DSM 6578.
